Pathway: Quorum sensing - Azospirillum lipoferum
KEGG pathway ali02024
Organism: Azospirillum lipoferum (Prokaryotes > Bacteria > Alphaproteobacteria > Azospirillum)
Projected from a reference pathway through KEGG orthologs, so not all of it need apply to this organism.
Class: Cellular Processes > Cellular community - prokaryotes

[Interactions and regulation (reference wiring, genes placed by orthology)]
AZOLI_1654 [crp]/AZOLI_p40137 [crp] induces expression of zur.

[Genes]
AZOLI_p50238: Two-component response regulator (LuxO-like) [K10912]
hfq (AZOLI_1349): RNA chaperone Hfq [K03666]
trpE (AZOLI_1036): anthranilate synthase component I [K01657; EC 4.1.3.27]
trpG (AZOLI_1097): aminodeoxychorismate synthase, subunit II [K01658; EC 4.1.3.27]
aroF (AZOLI_p10482): 3-deoxy-7-phosphoheptulonate synthase [K01626; EC 2.5.1.54]
kdpE (AZOLI_p20518): two-component response regulator of potassium translocation [K07667]
AZOLI_2031: putative conjugal transfer protein TrbB-like [K20527; EC 7.4.2.8]
AZOLI_p20062: Conjugal transfer protein trbB [K20527; EC 7.4.2.8]
AZOLI_2033: protein of unknown function [K20529]
AZOLI_p20064: protein of unknown function [K20529]
AZOLI_2034: Putative conjugal transfer protein TrbE-like [K20530; EC 7.4.2.8]
AZOLI_p20065: Putative conjugal transfer protein TrbE-like [K20530; EC 7.4.2.8]
AZOLI_2035: exported protein of unknown function [K20266]
AZOLI_p20066: protein of unknown function [K20266]
AZOLI_2037: putative Conjugal transfer protein TrbL-like [K07344]
AZOLI_p20068: putative conjugal transfer protein TrbL-like [K07344]
AZOLI_2039: putative conjugal transfer protein TrbG-like [K20532]
AZOLI_p20070: putative Conjugal transfer protein TrbG-like [K20532]
AZOLI_2040: Putative conjugal transfer protein TrbI-like [K20533]
AZOLI_p20071: Putative conjugal transfer protein TrbI-like [K20533]
AZOLI_p10386: ABC transporter (substrate binding protein) [K02055]
AZOLI_p10400: putative iron ABC transporter, fbpA-like periplasmic component [K02055]
putative ABC transporter (AZOLI_p20275): substrate-binding component [K02055]
AZOLI_p20567: Putative spermidine/putrescine ABC transporter substrate-binding protein [K02055]
ABC transporter (AZOLI_p20662): substrate-binding component [K02055]
AZOLI_p30381: putative spermidine/putrescine ABC transporter (substrate-binding component) [K02055]
AZOLI_p10382: ABC transporter (permease protein) [K02053]
AZOLI_p10398: putative ABC transporter,permease component [K02053]
AZOLI_p10399: putative ABC transporter, permease component [K02053]
putative ABC transporter (AZOLI_p20273): permease component [K02053]
AZOLI_p20565: Putative spermidine/putrescine ABC transporter; permease component [K02053]
ABC transporter (AZOLI_p20659): permease component [K02053]
AZOLI_p30379: Putative ABC transpoter (permease component) [K02053]
AZOLI_p10381: ABC transporter (permease protein) [K02054]
putative ABC transporter (AZOLI_p20274): permease component [K02054]
AZOLI_p20566: Putative spermidine/putrescine ABC transporter; permease component [K02054]
ABC transporter (AZOLI_p20660): permease component [K02054]
AZOLI_p30380: putative Spermidine/putrescine ABC transporter (permease component) [K02054]
AZOLI_p10380: ABC transporter (ATP binding protein) [K02052]
fbpC (AZOLI_p10397): iron ABC transporter, ATP-binding component [K02052]
ABC transporter (AZOLI_p20276): ATP-binding component [K02052]
AZOLI_p20568: Putative spermidine/putrescine ABC transporter subunit; ATP-binding component [K02052]
ABC transporter (AZOLI_p20661): ATP-binding component [K02052]
AZOLI_p30382: putative spermidine/putrescine ABC transporter (ATP-binding component) [K02052]
AZOLI_0416: branched-chain amino acid ABC transporter, periplasmic substrate-binding component [K01999]
AZOLI_1119: putative branched-chain amino acid ABC transporter, periplasmic component [K01999]
AZOLI_2558: branched-chain amino acid ABC transporter, periplasmic component [K01999]
AZOLI_p10197: putative branched-chain amino acid ABC transporter, periplasmic component [K01999]
AZOLI_p10247: putative branched-chain amino-acid ABC transporter, periplasmic component [K01999]
AZOLI_p10355: putative branched-chain amino acid ABC transporter, periplasmic component [K01999]
AZOLI_p10498: Putative ABC transporter, periplasmic ligand-binding component [K01999]
AZOLI_p10518: putative branched-chain amino ABC transporter, periplasmic ligand-binding component [K01999]
AZOLI_p10614: putative branched-chain amino acid ABC transporter, periplasmic component [K01999]
AZOLI_p11000: branched-chain amino acid ABC transporter, periplasmic ligand-binding component [K01999]
AZOLI_p11028: branched-chain amino acid ABC transporter, periplasmic substrate-binding component [K01999]
AZOLI_p20496: putative livJ-like leucine/isoleucine/valine ABC transporter; periplasmic-binding component [K01999]
livK1 (AZOLI_p30270): branched-chain amino acid ABC transporter, substrate-binding protein [K01999]
AZOLI_p40023: Putative branched-chain amino acid ABC transporter, substrate-binding protein [K01999]
AZOLI_p40270: Putative ABC transporter, periplasmic component [K01999]
livK3 (AZOLI_p40594): Branched-chain amino acids ABC transporter; periplasmic substrate-binding component [K01999]
livK (AZOLI_p50162): branched-chain amino acid ABC transporter, substrate-binding periplasmic component [K01999]
AZOLI_0415: branched-chain amino acid ABC transporter, permease component [K01997]
AZOLI_1120: putative branched-chain amino acid ABC transporter, permease component [K01997]
AZOLI_2482: Branched-chain amino acid ABC transporter, permease component (LivH-like) [K01997]
AZOLI_2557: branched-chain amino acid ABC transporter, permease component [K01997]
AZOLI_p10195: putative branched-chain amino acid ABC transporter, permease component [K01997]
AZOLI_p10246: putative branched-chain amino acid ABC transporter, permease component [K01997]
AZOLI_p10499: putative ABC transporter, permease component [K01997]
AZOLI_p10615: putative branched-chain amino acid ABC transporter, permease component [K01997]
AZOLI_p10645: putative branched-chain amino acid ABC transporter, permease component (livH-like) [K01997]
AZOLI_p10999: branched-chain amino acid ABC transporter, permease component (LivH-like) [K01997]
AZOLI_p11029: branched-chain amino acid ABC transporter, permease component [K01997]
AZOLI_p20497: leucine/isoleucine/valine ABC transporter; permease component (LivH-like) [K01997]
AZOLI_p40022: putative branched-chain amino acid transporter, permease protein [K01997]
livH2 (AZOLI_p40193): Leucine/isoleucine/valine ABC transporter, permease component [K01997]
livH3 (AZOLI_p40595): Branched-chain amino acids ABC transporter; permease component [K01997]
livH1 (AZOLI_p50167): branched-chain amino acid ABC transporter, permease component [K01997]
AZOLI_1121: putative branched-chain amino acid ABC transporter, permease component [K01998]
AZOLI_2556: branched-chain amino acid ABC transporter, permease component (LivM-like) [K01998]
AZOLI_p10196: putative branched-chain amino acid ABC transporter, permease component [K01998]
AZOLI_p10245: putative branched-chain amino acid ABC transporter, permease component [K01998]
AZOLI_p10500: putative ABC transporter, permease (N-ter) and ATP-binding (C-ter) components [K01995]
AZOLI_p10616: putative branched-chain amino acid ABC transporter, permease component [K01998]
AZOLI_p10646: putative branched-chain amino acid ABC transporter, permease component (livM-like) [K01998]
AZOLI_p10998: branched-chain amino acid ABC transporter, permease component [K01998]
AZOLI_p11030: branched-chain amino acid ABC transporter, permease component [K01998]
AZOLI_p20498: leucine/isoleucine/valine ABC transporter; permease component (LivM-like) [K01998]
AZOLI_p40021: Putative branched-chain amino acid ABC transporter, permease protein [K01998]
livM2 (AZOLI_p40192): Leucine/isoleucine/valine ABC transporter, permease component [K01998]
livM3 (AZOLI_p40596): Branched-chain amino acids ABC transporter; permease component [K01998]
livM1 (AZOLI_p50166): branched-chain amino acid ABC transporter, permease component [K01998]
AZOLI_0414: branched-chain amino acid ABC transporter, ATP-binding component (LivG-like) [K01995]
AZOLI_2555: branched-chain amino acid ABC transporter, ATP-binding component (LivG-like) [K01995]
braF (AZOLI_p10193): branched-chain amino acid ABC transporter, ATP-binding component [K01995]
AZOLI_p10244: branched-chain amino acid ABC transporter, ATP-binding component (LivG-like) [K01995]
AZOLI_p10617: putative branched-chain amino acid ABC transporter, ATP-binding component (livG-like) [K01995]
AZOLI_p10647: putative branched-chain amino acid ABC transporter, ATP-binding component (livG-like) [K01995]
AZOLI_p10997: branched-chain amino acid ABC transporter, ATP-binding component (LivG-like) [K01995]
AZOLI_p11031: branched-chain amino acid ABC transporter, ATP-binding component [K01995]
AZOLI_p20499: leucine/isoleucine/valine ABC transporter; ATP-binding component (LivG-like) [K01995]
AZOLI_p40020: putative branched-chain amino acid ABC transporter, ATP-binding protein [K01995]
livG2 (AZOLI_p40191): Leucine/isoleucine/valine ABC transporter, ATPase component [K01995]
AZOLI_p40252: putative branched-chain amino acid transport system ATP-binding protein [K01995]
livG3 (AZOLI_p40597): Branched chain amino acids ABC transporter; ATP-binding component [K01995]
livG1 (AZOLI_p50165): branched-chain amino acid ABC transporter, ATPase component [K01995]
AZOLI_0413: branched-chain amino acid ABC transporter, ATP-binding component (LivF-like) [K01996]
AZOLI_2554: branched-chain amino acid ABC transporter, ATP-binding (LivF-like) [K01996]
braG (AZOLI_p10198): branched-chain amino acid ABC transporter, ATP-binding component [K01996]
AZOLI_p10243: branched-chain amino acid ABC transporter, ATP-binding component (LivF-like) [K01996]
AZOLI_p10501: Branched-chain amino acid ABC transporter; ATP-binding component (livF-like) [K01996]
AZOLI_p10618: putative branched-chain amino acid ABC transporter, ATP-binding component (livF-like) [K01996]
AZOLI_p10642: putative branched-chain amino acid ABC transporter, ATP-binding component (livF-like) [K01996]
AZOLI_p10996: branched-chain amino acid ABC transporter, ATP-binding component [K01996]
AZOLI_p11032: ABC transporter, ATP-binding protein [K01996]
AZOLI_p20500: leucine/isoleucine/valine ABC transporter; ATP-binding component (LivF-like) [K01996]
AZOLI_p40019: putative Branched-chain amino acid ABC transporter, ATP-binding protein [K01996]
livF2 (AZOLI_p40190): Leucine//isoleucine/valine ABC transporter, ATPase component [K01996]
AZOLI_p40253: putative branched-chain amino acid transport system ATP-binding protein [K01996]
livF3 (AZOLI_p40598): Branched-chain amino acids ABC transporter; ATP-binding component [K01996]
livF1 (AZOLI_p50164): branched-chain amino acid ABC transporter, ATPase component [K01996]
fadD1 (AZOLI_0308): long-chain acyl-CoA synthetase [K01897; EC 6.2.1.3]
fad2 (AZOLI_1602): long-chain acyl-CoA synthetase [K01897; EC 6.2.1.3]
AZOLI_p10194: putative long-chain-fatty-acid-CoA ligase [K01897; EC 6.2.1.3]
AZOLI_p10613: Putative AMP-dependent synthetase and ligase [K01897; EC 6.2.1.3]
AZOLI_p40426: Putative two-component response regulator [K13815]
AZOLI_1654: Putative transcriptional regulator, Crp/Fnr family [K10914]
AZOLI_p40137: putative transcriptional regulator, Crp/Fnr family [K10914]
zur (AZOLI_1893): ZInc uptake transcriptional regulator [K09823]
ribA (AZOLI_0057): GTP cyclohydrolase-2 (GTP cyclohydrolase II) [K01497; EC 3.5.4.25]
ribD (AZOLI_0872): Bifunctional: diaminohydroxyphosphoribosylaminopyrimidine deaminase/5-amino-6-(5-phosphoribosylamino) uracil reductase [K11752; EC 3.5.4.26, 1.1.1.193]
AZOLI_p50426: Putative RND efflux transporter, MFP subunit [K18306]
mexB (AZOLI_p50427): Multidrug efflux transporter (RND family) [K18307]
oprM (AZOLI_p20173): Multidrug efflux transporter, OprM component [K18139]
AZOLI_p40323: Putative oligopeptide ABC transport, permease component [K15581]
AZOLI_p40324: Putative oligopeptide ABC transporter, permease component [K15582]
AZOLI_p40325: Putative oligopeptide ABC transporter, ATPase component [K10823]
dppA4 (AZOLI_0902): Dipeptide ABC transporter, solute-binding component [K02035]
Dipeptide ABC transporter (AZOLI_2485): periplasmic-binding component [K02035]
AZOLI_2904: Oligopeptide ABC transporter, periplasmic component [K02035]
AZOLI_3169: putative oligopeptide ABC transporter (substrate-binding protein) [K02035]
AZOLI_p10055: Putative ABC transporter, periplasmic substrate-binding component [K02035]
putative ABC transporter (AZOLI_p10934): periplasmic solute-binding component [K02035]
AZOLI_p20311: Dipeptide ABC transporter, substrate-binding component [K02035]
ABC transporter (AZOLI_p20681): solute-binding component [K02035]
dppA3 (AZOLI_p30398): Dipeptide ABC transporter, substrate-binding component [K02035]
dppA5 (AZOLI_p40085): Dipeptide ABC transporter, periplasmic substrate-binding component [K02035]
dppB4 (AZOLI_0901): Dipeptide ABC transporter, permease component [K02033]
oppB (AZOLI_2669): Oligopeptide ABC transporter, permease component [K02033]
AZOLI_3170: putative oligopeptide ABC transporter (permease protein) [K02033]
putative ABC transporter (AZOLI_p10935): permease component [K02033]
dppB2 (AZOLI_p20310): Dipeptide ABC transporter; permease component [K02033]
AZOLI_p20682: ABC transporter, permease component [K02033]
dppB3 (AZOLI_p30399): Dipeptide ABC transporter, permease component [K02033]
dppB5 (AZOLI_p40086): Dipeptide ABC transporter, permease component [K02033]
dppC4 (AZOLI_0900): Dipeptide ABC transporter, permease component [K02034]
oppC (AZOLI_2670): Oligopeptide ABC transporter, permease component [K02034]
AZOLI_3171: putative oligopeptide ABC transporter (permease protein) [K02034]
putative ABC transporter (AZOLI_p10936): permease component [K02034]
dppC2 (AZOLI_p20309): Dipeptide ABC transporter; permease component [K02034]
AZOLI_p20683: ABC transporter, permease component [K02034]
dppC3 (AZOLI_p30400): Dipeptide ABC transporter, permease component [K02034]
dppC5 (AZOLI_p40087): Dipeptide ABC transporter, permease component [K02034]
dppD4 (AZOLI_0899): Dipeptide ABC transporter, ATP-binding component [K02031]
oppD (AZOLI_2671): Oligopeptide ABC transporter, ATP-binding component [K02031]
putative ABC transporter (AZOLI_p10937): ATPase component [K02031]
dppD2 (AZOLI_p20305): Dipeptide ABC transporter; ATP-binding component [K02031]
AZOLI_p20684: ABC transporter, ATP-binding component [K02031]
dppD3 (AZOLI_p30401): Dipeptide ABC transporter, ATP-binding component [K02031]
dppD5 (AZOLI_p40084): Dipeptide ABC transporter, ATP-binding component [K02031]
dppE4 (AZOLI_0898): Dipeptide ABC transporter, ATP-binding component [K02032]
oppF (AZOLI_2672): Oligopeptide ABC transporter, ATP-binding component [K02032]
dppE2 (AZOLI_p20304): Dipeptide ABC transporter; ATP-binding component [K02032]
oxaA (AZOLI_0378): Inner membrane insertion protein [K03217]
secD (AZOLI_1395): Protein-export membrane protein secD [K12257]
secE (AZOLI_0442): preprotein translocase membrane subunit [K03073]
secG (AZOLI_1223): preprotein translocase membrane subunit [K03075]
secY (AZOLI_0481): Preprotein translocase secY subunit [K03076]
AZOLI_1396: Preprotein translocase subunit YajC [K03210]
secA (AZOLI_0218): Preprotein translocase secA subunit [K03070; EC 7.4.2.8]
ftsY (AZOLI_0690): cell division protein [K03110]
secB (AZOLI_3039): protein export chaperone [K03071]
ffh (AZOLI_0370): GTPase of the signal recognition particle [K03106; EC 3.6.5.4]
